MapMan bin: Solute transport > carrier-mediated transport > DMT superfamily > NST-TPT group > nucleotide sugar transporter (ROCK)
Species: Oryza sativa ssp. japonica
Database: MapMan bin assignment (PLAZA 5.0)
Identifier: 24.2.1.1.9
Parent bin: Solute transport > carrier-mediated transport > DMT superfamily > NST-TPT group

Genes assigned to this bin (1):
- LOC4329739 (UDP-N-acetylglucosamine transporter ROCK1)
